Teichoic acid biosynthesis - Vibrio cyclitrophicus
KEGG pathway vcc00552
Organism: Vibrio cyclitrophicus (Prokaryotes > Bacteria > other Gammaproteobacteria > Vibrio)
The steps and any description are KEGG's general ones. This genome's genes are matched to them by orthology.
Class: Metabolism > Glycan biosynthesis and metabolism

Reactions:
- di-trans,poly-cis-Undecaprenyl diphosphate => di-trans,poly-cis-Undecaprenyl phosphate. di-trans,poly-cis-Undecaprenyl diphosphate + H2O <=> di-trans,poly-cis-Undecaprenyl phosphate + Orthophosphate (R05627, EC 3.6.1.27). Catalysed by undecaprenyl-diphosphatase: FAZ90_12885; undecaprenyl-diphosphatase: FAZ90_13000.
- UDP-N-acetyl-D-glucosamine + di-trans,poly-cis-Undecaprenyl phosphate => N-Acetyl-alpha-D-glucosaminyl-diphospho-ditrans,octacis-undecaprenol. UDP-N-acetyl-D-glucosamine + di-trans,poly-cis-Undecaprenyl phosphate <=> N-Acetyl-alpha-D-glucosaminyl-diphospho-ditrans,octacis-undecaprenol + UMP (R12859, EC 2.7.8.33). Catalysed by UDP-GlcNAc:undecaprenyl-phosphate/decaprenyl-phosphate GlcNAc-1-phosphate transferase: wecA (FAZ90_13980), wecA (FAZ90_13975).
- UDP-N-acetyl-alpha-D-glucosamine => UDP-2-acetamido-4-dehydro-2,6-dideoxyglucose. UDP-N-acetyl-alpha-D-glucosamine <=> UDP-2-acetamido-4-dehydro-2,6-dideoxyglucose + H2O (R10266, EC 4.2.1.135). Catalysed by UDP-N-acetylglucosamine 4,6-dehydratase: FAZ90_14145.
